palmitate biosynthesis III

Organism: Spirodela polyrhiza
Source: SpirodelaCyc enzyme list, placed on PMN pathways by enzyme name (computationally predicted pathway/genome database)

Steps:
1. an acetoacetyl-[acp] + NADPH + H+ => a (3R)-3-hydroxybutanoyl-[acp] + NADP+ (EC 1.1.1.100; RXN-9514)
   no enzyme is linked to this step in the database
2. a (3R)-3-hydroxybutanoyl-[acp] => H2O + a (2E)-but-2-enoyl-[acp] (EC 4.2.1.59; 4.2.1.58-RXN)
   no enzyme is linked to this step in the database
3. a (2E)-but-2-enoyl-[acp] + NADPH + H+ => a butanoyl-[acp] + NADP+ (EC 1.3.1.39, 1.3.1.10; RXN-9515)
   no enzyme is linked to this step in the database
4. a butanoyl-[acp] + a malonyl-[acp] + H+ => a 3-oxohexanoyl-[acp] + CO2 + a soluble [acyl-carrier protein] (EC 2.3.1.179, 2.3.1.41; RXN-9516)
   no enzyme is linked to this step in the database
5. a 3-oxohexanoyl-[acp] + NADPH + H+ => a (3R)-3-hydroxyhexanoyl-[acp] + NADP+ (EC 1.1.1.100; RXN-9518)
   no enzyme is linked to this step in the database
6. a (3R)-3-hydroxyhexanoyl-[acp] => a (2E)-hex-2-enoyl-[acp] + H2O (EC 4.2.1.59; RXN-9520)
   no enzyme is linked to this step in the database
7. a (2E)-hex-2-enoyl-[acp] + NADPH + H+ => a hexanoyl-[acp] + NADP+ (EC 1.3.1.39, 1.3.1.10; RXN-9521)
   no enzyme is linked to this step in the database
8. a hexanoyl-[acp] + a malonyl-[acp] + H+ => a 3-oxooctanoyl-[acp] + CO2 + a soluble [acyl-carrier protein] (EC 2.3.1.179, 2.3.1.41; RXN-9523)
   no enzyme is linked to this step in the database
9. a 3-oxooctanoyl-[acp] + NADPH + H+ => a (3R)-3-hydroxyoctanoyl-[acp] + NADP+ (EC 1.1.1.100; RXN-9524)
   no enzyme is linked to this step in the database
10. a (3R)-3-hydroxyoctanoyl-[acp] => a (2E)-oct-2-enoyl-[acp] + H2O (EC 4.2.1.59; 4.2.1.59-RXN)
   no enzyme is linked to this step in the database
11. a (2E)-oct-2-enoyl-[acp] + NADPH + H+ => an octanoyl-[acp] + NADP+ (EC 1.3.1.39, 1.3.1.10; RXN-9526)
   no enzyme is linked to this step in the database
12. an octanoyl-[acp] + a malonyl-[acp] + H+ => a 3-oxodecanoyl-[acp] + CO2 + a soluble [acyl-carrier protein] (EC 2.3.1.179, 2.3.1.41; RXN-9527)
   no enzyme is linked to this step in the database
13. a 3-oxodecanoyl-[acp] + NADPH + H+ => a (3R)-3-hydroxydecanoyl-[acp] + NADP+ (EC 1.1.1.100; RXN-9528)
   no enzyme is linked to this step in the database
14. a (3R)-3-hydroxydecanoyl-[acp] => a (2E)-dec-2-enoyl-[acp] + H2O (EC 4.2.1.59; RXN-9655)
   no enzyme is linked to this step in the database
15. a (2E)-dec-2-enoyl-[acp] + NADPH + H+ => a decanoyl-[acp] + NADP+ (EC 1.3.1.104, 1.3.1.10, 1.3.1.39; RXN-9530)
   no enzyme is linked to this step in the database
16. a decanoyl-[acp] + a malonyl-[acp] + H+ => a 3-oxododecanoyl-[acp] + CO2 + a soluble [acyl-carrier protein] (EC 2.3.1.179, 2.3.1.41; RXN-9531)
   no enzyme is linked to this step in the database
17. a 3-oxododecanoyl-[acp] + NADPH + H+ => a (3R)-3-hydroxydodecanoyl-[acp] + NADP+ (EC 1.1.1.100; RXN-9532)
   no enzyme is linked to this step in the database
18. a (3R)-3-hydroxydodecanoyl-[acp] => a (2E)-dodec-2-enoyl-[acp] + H2O (EC 4.2.1.59; RXN-9533)
   no enzyme is linked to this step in the database
19. a (2E)-dodec-2-enoyl-[acp] + NADPH + H+ => a dodecanoyl-[acp] + NADP+ (EC 1.3.1.104, 1.3.1.10, 1.3.1.39; RXN-9534)
   no enzyme is linked to this step in the database
20. a dodecanoyl-[acp] + a malonyl-[acp] + H+ => a 3-oxotetradecanoyl-[acp] + CO2 + a soluble [acyl-carrier protein] (EC 2.3.1.41, 2.3.1.179; RXN-9535)
   no enzyme is linked to this step in the database
21. a 3-oxotetradecanoyl-[acp] + NADPH + H+ => a (3R)-3-hydroxytetradecanoyl-[acp] + NADP+ (EC 1.1.1.100; RXN-9536)
   no enzyme is linked to this step in the database
22. a (3R)-3-hydroxytetradecanoyl-[acp] => a (2E)-tetradec-2-enoyl-[acp] + H2O (EC 4.2.1.59; RXN-9537)
   no enzyme is linked to this step in the database
23. a (2E)-tetradec-2-enoyl-[acp] + NADPH + H+ => a myristoyl-[acp] + NADP+ (EC 1.3.1.104, 1.3.1.10, 1.3.1.39; RXN-9538)
   no enzyme is linked to this step in the database
24. a myristoyl-[acp] + a malonyl-[acp] + H+ => a 3-oxohexadecanoyl-[acp] + CO2 + a soluble [acyl-carrier protein] (EC 2.3.1.179, 2.3.1.41; RXN-9539)
   no enzyme is linked to this step in the database
25. a 3-oxohexadecanoyl-[acp] + NADPH + H+ => a (3R)-3-hydroxyhexadecanoyl-[acp] + NADP+ (EC 1.1.1.100; RXN-9540)
   no enzyme is linked to this step in the database
26. a (3R)-3-hydroxyhexadecanoyl-[acp] => H2O + a (2E)-hexadec-2-enoyl-[acp] (EC 4.2.1.59; 4.2.1.61-RXN)
   no enzyme is linked to this step in the database
27. a (2E)-hexadec-2-enoyl-[acp] + NADPH + H+ => a palmitoyl-[acp] + NADP+ (EC 1.3.1.104, 1.3.1.10, 1.3.1.39; RXN-9542)
   no enzyme is linked to this step in the database
28. a palmitoyl-[acp] + H2O => palmitate + a soluble [acyl-carrier protein] + H+ (EC 3.1.2.14; RXN-9549)
   no enzyme is linked to this step in the database
29. palmitate + coenzyme A + ATP => palmitoyl-CoA + diphosphate + AMP (EC 6.2.1.3; RXN-9623)
   enzyme: palmitate-CoA ligase, encoded by SPIPO2G0116100, SPIPO18G0011700, SPIPO22G0000300, SPIPO13G0009500, SPIPO3G0077600, SPIPO7G0043300, SPIPO26G0016500

Genes (7): SPIPO2G0116100, SPIPO18G0011700, SPIPO22G0000300, SPIPO13G0009500, SPIPO3G0077600, SPIPO7G0043300, SPIPO26G0016500

Identifier: PWY-8279
Pathway class: Palmitate Biosynthesis
Linked pathways: an acetoacetyl-[acp] -> fatty acid biosynthesis initiation I
Evidence in the reference record: computational
